Glycolysis in Microcella putealis

Class: Carbohydrate degradation. Proteins placed by automatic annotation (unreviewed entries).

Sub-pathway: D-glyceraldehyde 3-phosphate and glycerone phosphate from D-glucose
Step 2 of 4: glucose-6-phosphate isomerase (EC 5.3.1.9). Genes: pgi (EV141_0062, A0A4Q7LVB2)
  alpha-D-glucose 6-phosphate = beta-D-fructose 6-phosphate [RHEA:11816]
Step 3 of 4: 6-phosphofructokinase (EC 2.7.1.11). Genes: pfkA (EV141_1761, A0A4Q7LP16)
  beta-D-fructose 6-phosphate + ATP = beta-D-fructose 1,6-bisphosphate + ADP + H(+) [RHEA:16109]
Step 4 of 4: fructose-bisphosphate aldolase (EC 4.1.2.13). Genes: EV141_0783 (A0A4Q7LXM1)
  beta-D-fructose 1,6-bisphosphate = D-glyceraldehyde 3-phosphate + dihydroxyacetone phosphate [RHEA:14729]

Sub-pathway: D-glyceraldehyde 3-phosphate from glycerone phosphate
Step 1 of 1: triose-phosphate isomerase (EC 5.3.1.1). Genes: tpiA (EV141_0056, A0A4Q7LX83)
  D-glyceraldehyde 3-phosphate = dihydroxyacetone phosphate [RHEA:18585]

Sub-pathway: pyruvate from D-glyceraldehyde 3-phosphate
Step 2 of 5: phosphoglycerate kinase (EC 2.7.2.3). Genes: pgk (EV141_0055, A0A4Q7LWI0)
  (2R)-3-phosphoglycerate + ATP = (2R)-3-phospho-glyceroyl phosphate + ADP [RHEA:14801]
Step 3 of 5: phosphoglycerate mutase (2,3-diphosphoglycerate-dependent) (EC 5.4.2.11); phosphoglycerate mutase (2,3-diphosphoglycerate-independent) (EC 5.4.2.12). Genes: gpmA (EV141_2015, A0A4Q7LKP6)
  (2R)-2-phosphoglycerate = (2R)-3-phosphoglycerate [RHEA:15901]
Step 4 of 5: phosphopyruvate hydratase (EC 4.2.1.11). Genes: eno (EV141_0822, A0A4Q7LZ17)
  (2R)-2-phosphoglycerate = phosphoenolpyruvate + H2O [RHEA:10164]
Step 5 of 5: pyruvate kinase (EC 2.7.1.40). Genes: EV141_0034 (A0A4Q7LWF9)
  pyruvate + ATP = phosphoenolpyruvate + ADP + H(+) [RHEA:18157]
